A KEGG organism pathway
Organism: Fusarium keratoplasticum (Eukaryotes > Fungi > Ascomycetes > Sordariomycetes)
The steps and any description are KEGG's general ones. This genome's genes are matched to them by orthology.

Reaction sequence 1:
1) L-Aspartate => 4-Phospho-L-aspartate. ATP + L-Aspartate <=> ADP + 4-Phospho-L-aspartate (R00480, EC 2.7.2.4). Catalysed by aspartate kinase: NCS57_00963400, NCS57_01116200.
2) 4-Phospho-L-aspartate => L-Aspartate 4-semialdehyde. L-Aspartate 4-semialdehyde + Orthophosphate + NADP+ <=> 4-Phospho-L-aspartate + NADPH + H+ (R02291, EC 1.2.1.11). Catalysed by aspartate-semialdehyde dehydrogenase: NCS57_00406800, NCS57_00963500.
3) L-Aspartate 4-semialdehyde <=> L-Homoserine. L-Homoserine + NAD+ <=> L-Aspartate 4-semialdehyde + NADH + H+ (R01773, EC 1.1.1.3). Catalysed by homoserine dehydrogenase: NCS57_00297100, NCS57_01214200. Alternatively: L-Homoserine + NADP+ <=> L-Aspartate 4-semialdehyde + NADPH + H+ (R01775, EC 1.1.1.3). Catalysed by homoserine dehydrogenase: NCS57_00297100, NCS57_01214200.
4) L-Homoserine => O-Phospho-L-homoserine. ATP + L-Homoserine <=> ADP + O-Phospho-L-homoserine (R01771, EC 2.7.1.39). Catalysed by homoserine kinase: NCS57_00756900.
5) O-Phospho-L-homoserine => L-Threonine. O-Phospho-L-homoserine + H2O <=> L-Threonine + Orthophosphate (R01466, EC 4.2.3.1). Catalysed by threonine synthase: NCS57_00212600.

Reaction sequence 2:
1) 3-Phospho-D-glycerate <=> 3-Phosphonooxypyruvate. 3-Phospho-D-glycerate + NAD+ <=> 3-Phosphonooxypyruvate + NADH + H+ (R01513, EC 1.1.1.95). Catalysed by D-3-phosphoglycerate dehydrogenase / 2-oxoglutarate reductase: NCS57_00288500, NCS57_01111500.
2) 3-Phosphonooxypyruvate <=> O-Phospho-L-serine. O-Phospho-L-serine + 2-Oxoglutarate <=> 3-Phosphonooxypyruvate + L-Glutamate (R04173, EC 2.6.1.52). Catalysed by phosphoserine aminotransferase: NCS57_01161300.
3) O-Phospho-L-serine => L-Serine. O-Phospho-L-serine + H2O <=> L-Serine + Orthophosphate (R00582, EC 3.1.3.3). Catalysed by phosphoserine phosphatase: NCS57_00420100.

Reaction sequence 3:
1) Glycine + Lipoylprotein <=> [Protein]-S8-aminomethyldihydrolipoyllysine + CO2 (R03425, EC 1.4.4.2). Catalysed by glycine cleavage system P protein (glycine dehydrogenase): NCS57_00378600.
2) [Protein]-S8-aminomethyldihydrolipoyllysine + Tetrahydrofolate <=> Dihydrolipoylprotein + 5,10-Methylenetetrahydrofolate + Ammonia (R04125, EC 2.1.2.10). Catalysed by glycine cleavage system T protein (aminomethyltransferase): NCS57_00068800.
3) Dihydrolipoylprotein => Lipoylprotein. Dihydrolipoylprotein + NAD+ <=> Lipoylprotein + NADH + H+ (R03815, EC 1.8.1.4). Catalysed by dihydrolipoyl dehydrogenase: NCS57_00549800.
4) From the substrate of step 2: Glycine + Tetrahydrofolate => Ammonia + 5,10-Methylenetetrahydrofolate. Glycine + Tetrahydrofolate + NAD+ <=> 5,10-Methylenetetrahydrofolate + Ammonia + CO2 + NADH + H+ (R01221, EC 1.4.1.27). Catalysed by glycine cleavage system P protein (glycine dehydrogenase): NCS57_00378600; dihydrolipoyl dehydrogenase: NCS57_00549800; glycine cleavage system T protein (aminomethyltransferase): NCS57_00068800; glycine cleavage system H protein: NCS57_00378700, NCS57_00994600.

Reaction sequence 4:
1) L-Serine + L-Homocysteine => L-Cystathionine. L-Serine + L-Homocysteine <=> L-Cystathionine + H2O (R01290, EC 4.2.1.22). Catalysed by cystathionine beta-synthase: NCS57_01394000.
2) L-Cystathionine <=> L-Cysteine. L-Cystathionine + H2O <=> L-Cysteine + Ammonia + 2-Oxobutanoate (R01001, EC 4.4.1.1). Catalysed by cystathionine gamma-lyase: NCS57_00066000.

Reaction sequence 5 (genes listed for only part of it):
1) Betaine => N,N-Dimethylglycine. Reaction R13016. No gene is listed for this step.
2) N,N-Dimethylglycine => Sarcosine. N,N-Dimethylglycine + Tetrahydrofolate + Oxygen <=> Sarcosine + 5,10-Methylenetetrahydrofolate + Hydrogen peroxide (R01564, EC 1.5.3.10). Catalysed by dimethylglycine oxidase: NCS57_01312700.
3) Sarcosine => Glycine. Sarcosine + H2O + Oxygen <=> Glycine + Formaldehyde + Hydrogen peroxide (R00610, EC 1.5.3.1). Catalysed by sarcosine oxidase / L-pipecolate oxidase: NCS57_00332200, NCS57_00343200, NCS57_00391000, NCS57_00477800, NCS57_00653300, NCS57_00676000, NCS57_00958600, NCS57_00993500, NCS57_01014600, NCS57_01254100, NCS57_01301600, NCS57_01320000, NCS57_01330100, NCS57_01456200, NCS57_01461600.
4) Glycine <=> L-Serine. 5,10-Methylenetetrahydrofolate + Glycine + H2O <=> Tetrahydrofolate + L-Serine (R00945, EC 2.1.2.1). Catalysed by glycine hydroxymethyltransferase: NCS57_00378800, NCS57_00561400, NCS57_00714800.
5) L-Serine => Pyruvate. L-Serine <=> Pyruvate + Ammonia (R00220, EC 4.3.1.17, 4.3.1.19). Catalysed by threonine dehydratase: NCS57_00159200, NCS57_00748500, NCS57_01314400; L-serine/L-threonine ammonia-lyase: NCS57_00378500, NCS57_01126500.

Further reactions:
* Betaine aldehyde => Betaine. Betaine aldehyde + NAD+ + H2O <=> Betaine + NADH + 2 H+ (R02565, EC 1.2.1.8). Catalysed by betaine-aldehyde dehydrogenase: NCS57_00306400.
* Betaine aldehyde => Betaine. Betaine aldehyde + NADP+ + H2O <=> Betaine + NADPH + 2 H+ (R02566, EC 1.2.1.8). Catalysed by betaine-aldehyde dehydrogenase: NCS57_00306400.
* L-Threonine <=> Glycine. L-Threonine <=> Glycine + Acetaldehyde (R00751, EC 4.1.2.48). Catalysed by threonine aldolase: NCS57_00343000, NCS57_00806700, NCS57_00812500, NCS57_01020900.
* Glycine => Glyoxylate. Glycine + H2O + Oxygen <=> Glyoxylate + Ammonia + Hydrogen peroxide (R00366, EC 1.4.3.3). Catalysed by D-amino-acid oxidase: NCS57_00004400, NCS57_00226900, NCS57_00343100, NCS57_00352000, NCS57_00461200, NCS57_00505900, NCS57_00506000, NCS57_00517400, NCS57_00536800, NCS57_01162900, NCS57_01468000.
* Aminoacetone => Methylglyoxal. Aminoacetone + H2O + Oxygen <=> Methylglyoxal + Ammonia + Hydrogen peroxide (R02529, EC 1.4.3.21, 1.4.3.4). Catalysed by monoamine oxidase: NCS57_00532700, NCS57_00796600, NCS57_01086300, NCS57_01319200, NCS57_01459100; primary-amine oxidase: NCS57_00198600, NCS57_00326700, NCS57_00471300, NCS57_00521700, NCS57_00904000, NCS57_00932000, NCS57_01067800, NCS57_01075000, NCS57_01285900, NCS57_01412200, NCS57_01491800.
* Glycine <=> Glyoxylate. Glycine + 2-Oxoglutarate <=> Glyoxylate + L-Glutamate (R00372, EC 2.6.1.44). Catalysed by alanine-glyoxylate transaminase / serine-glyoxylate transaminase / serine-pyruvate transaminase: NCS57_00690800.
* Glycine => 5-Aminolevulinate. Succinyl-CoA + Glycine <=> 5-Aminolevulinate + CoA + CO2 (R00830, EC 2.3.1.37). Catalysed by 5-aminolevulinate synthase: NCS57_00624200.
* Glycine <=> L-Allothreonine. L-Allothreonine <=> Glycine + Acetaldehyde (R06171, EC 4.1.2.48). Catalysed by threonine aldolase: NCS57_00343000, NCS57_00806700, NCS57_00812500, NCS57_01020900.
* L-Allothreonine => L-2-Amino-3-oxobutanoic acid. L-Allothreonine + NADP+ <=> L-2-Amino-3-oxobutanoic acid + NADPH + H+ (R10851, EC 1.1.1.381). Catalysed by 3-hydroxy acid dehydrogenase / malonic semialdehyde reductase: NCS57_00838900, NCS57_01385700.
* L-Threonine => 2-Oxobutanoate. L-Threonine <=> 2-Oxobutanoate + Ammonia (R00996, EC 4.3.1.19). Catalysed by threonine dehydratase: NCS57_00159200, NCS57_00748500, NCS57_01314400; L-serine/L-threonine ammonia-lyase: NCS57_00378500, NCS57_01126500.
* L-Serine <=> Hydroxypyruvate. L-Serine + Pyruvate <=> Hydroxypyruvate + L-Alanine (R00585, EC 2.6.1.51). Catalysed by alanine-glyoxylate transaminase / serine-glyoxylate transaminase / serine-pyruvate transaminase: NCS57_00690800.
* L-Serine <=> Glycine. L-Serine + Glyoxylate <=> Hydroxypyruvate + Glycine (R00588, EC 2.6.1.45). Catalysed by alanine-glyoxylate transaminase / serine-glyoxylate transaminase / serine-pyruvate transaminase: NCS57_00690800.
* D-Serine <=> Pyruvate. D-Serine <=> Pyruvate + Ammonia (R00221, EC 4.3.1.18). Catalysed by D-serine ammonia-lyase: NCS57_00855800.
* L-Serine => L-Cysteine. L-Serine + Hydrogen sulfide <=> L-Cysteine + H2O (R00891, EC 4.2.1.22). Catalysed by cystathionine beta-synthase: NCS57_01394000.
* L-Serine => Phosphatidylserine. CDP-diacylglycerol + L-Serine <=> CMP + Phosphatidylserine (R01800, EC 2.7.8.8). Catalysed by CDP-diacylglycerol---serine O-phosphatidyltransferase: NCS57_00553000.
* L-Serine => L-Tryptophan. L-Serine + Indoleglycerol phosphate <=> L-Tryptophan + D-Glyceraldehyde 3-phosphate + H2O (R02722, EC 4.2.1.20). Catalysed by tryptophan synthase: NCS57_00709600.
* D-Glycerate => 3-Phospho-D-glycerate. ATP + D-Glycerate <=> ADP + 3-Phospho-D-glycerate (R01514, EC 2.7.1.31). Catalysed by D-glycerate 3-kinase: NCS57_00172100, NCS57_00276400, NCS57_01215200.
* D-Glycerate => 2-Phospho-D-glycerate. D-Glycerate + ATP <=> 2-Phospho-D-glycerate + ADP (R08572, EC 2.7.1.165). Catalysed by glycerate 2-kinase: NCS57_00905000.
* 2-Phospho-D-glycerate <=> 3-Phospho-D-glycerate (R01518, EC 5.4.2.12). Catalysed by 2,3-bisphosphoglycerate-independent phosphoglycerate mutase: NCS57_00579100.

Compounds on the reference map, across all species:
CO2; Ammonia; Pyruvate; Glycine; Glyoxylate; L-Aspartate; L-Serine; L-Tryptophan; L-Cysteine; Tetrahydrofolate; 2-Oxobutanoate; Choline; 5,10-Methylenetetrahydrofolate; Hydroxypyruvate; L-Threonine; 3-Phospho-D-glycerate; Sarcosine; D-Glycerate; L-Homoserine; Creatine; 5-Aminolevulinate; L-Aspartate 4-semialdehyde; Methylglyoxal; Betaine aldehyde; Guanidinoacetate; 2-Phospho-D-glycerate; Betaine; D-Serine; 1,3-Diaminopropane; O-Phospho-L-serine; N,N-Dimethylglycine; O-Phospho-L-homoserine; [Protein]-S8-aminomethyldihydrolipoyllysine; Aminoacetone; Lipoylprotein; L-Cystathionine; Phosphatidylserine; Dihydrolipoylprotein; 4-Phospho-L-aspartate; (R)-1-Aminopropan-2-ol; 3-Phosphonooxypyruvate; L-2,4-Diaminobutanoate; L-2-Amino-3-oxobutanoic acid; L-Allothreonine; Ectoine; N(gamma)-Acetyldiaminobutyrate; 5-Hydroxyectoine; N(alpha)-Acetyl-L-2,4-diaminobutyrate

The pathway described above: Glycine, serine and threonine metabolism - Fusarium keratoplasticum
KEGG pathway fkr00260
Class: Metabolism > Amino acid metabolism

Serine is derived from 3-phospho-D-glycerate, an intermediate of glycolysis, and glycine is derived from serine. Threonine is an essential amino acid, which animals cannot synthesize. In bacteria and plants, threonine is derived from aspartate.

Modules complete in this genome:
* Serine biosynthesis, glycerate-3P => serine (M00020)
* Cysteine biosynthesis, homocysteine + serine => cysteine (M00338)
* Threonine biosynthesis, aspartate => homoserine => threonine (M00018)
* Glycine cleavage system (M00621)

Related pathways:
* Glycolysis / Gluconeogenesis; Citrate cycle (TCA cycle); Purine metabolism; Alanine, aspartate and glutamate metabolism; Cysteine and methionine metabolism; Valine, leucine and isoleucine biosynthesis; Lysine biosynthesis; Arginine and proline metabolism; Cyanoamino acid metabolism; D-Amino acid metabolism; Glycerophospholipid metabolism; Sphingolipid metabolism; Pyruvate metabolism; Glyoxylate and dicarboxylate metabolism; Propanoate metabolism; Methane metabolism; Porphyrin metabolism; Sulfur metabolism
